Pathway: Nonribosomal peptide structures - Caldanaerobacter subterraneus subsp. tengcongensis
KEGG pathway tte01054
Organism: Caldanaerobacter subterraneus subsp. tengcongensis (Prokaryotes > Bacteria > Clostridia > Caldanaerobacter)
Projected from a reference pathway through KEGG orthologs, so not all of it need apply to this organism.
Class: Metabolism > Metabolism of terpenoids and polyketides

## Genes
- RacX (TTE1724): Aspartate racemase [K01779; EC 5.1.1.13]
